Malonyl-CoA biosynthesis in Ramlibacter humi

Class: Lipid metabolism. Proteins placed by automatic annotation (unreviewed entries).

Sub-pathway: malonyl-CoA from acetyl-CoA
Step 1 of 1: biotin carboxylase (EC 6.3.4.14). Genes: accC (EZ216_20650, A0A4Z0BCC2)
  N(6)-biotinyl-L-lysyl-[protein] + hydrogencarbonate + ATP = N(6)-carboxybiotinyl-L-lysyl-[protein] + ADP + phosphate + H(+) [RHEA:13501]
Step 1 of 1: acetyl-CoA carboxytransferase (EC 2.1.3.15). Genes: accD (EZ216_10630, A0A4Z0BYN1), accA (EZ216_06065, A0A4Z0CCQ1)
  N(6)-carboxybiotinyl-L-lysyl-[protein] + acetyl-CoA = N(6)-biotinyl-L-lysyl-[protein] + malonyl-CoA [RHEA:54728]

Not placed at a step:
Member: propionyl-CoA carboxylase (EC 6.4.1.3). Genes: accC (EZ216_05075, A0A4Z0CB31)
  propanoyl-CoA + hydrogencarbonate + ATP = (S)-methylmalonyl-CoA + ADP + phosphate + H(+) [RHEA:23720]
